Organism: Leersia perrieri
Source: PlantRegMap (part 1 of 4)
Method: promoter scan with the factor's binding motif, no further support

Genes with the motif in their promoter (6960):
LPERR02G01550, LPERR03G14500, LPERR04G08620, LPERR04G08330, LPERR07G23640, LPERR02G02760, LPERR08G10240, LPERR04G13500, LPERR03G25250, LPERR02G10230, LPERR01G22120, LPERR03G07160, LPERR01G35970, LPERR11G09680, LPERR02G02800, LPERR11G05560, LPERR06G01020, LPERR01G10370, LPERR02G14200, LPERR05G13590, LPERR03G03230, LPERR05G15570, LPERR07G12330, LPERR04G05290, LPERR12G11080,
LPERR08G20370, LPERR03G19550, LPERR06G06010, LPERR03G07150, LPERR01G01260, LPERR05G08110, LPERR06G15230, LPERR02G30720, LPERR04G25440, LPERR06G22500, LPERR07G05440, LPERR02G14050, LPERR01G21750, LPERR02G28060, LPERR11G15770, LPERR06G20140, LPERR04G01970, LPERR02G31620, LPERR11G08970, LPERR02G11640, LPERR02G19640, LPERR11G15980, LPERR01G34090, LPERR06G12530, LPERR11G02150,
LPERR03G06170, LPERR10G12600, LPERR06G09650, LPERR01G34330, LPERR04G20580, LPERR05G09130, LPERR09G10440, LPERR01G37620, LPERR04G00800, LPERR05G09070, LPERR09G15870, LPERR01G05500, LPERR08G00130, LPERR03G34510, LPERR02G03720, LPERR04G00320, LPERR05G18430, LPERR11G02980, LPERR04G12200, LPERR05G12380, LPERR06G00110, LPERR01G03620, LPERR05G16970, LPERR01G30080, LPERR01G18430,
LPERR05G23150, LPERR03G15630, LPERR02G25350, LPERR10G00660, LPERR03G30120, LPERR09G12180, LPERR09G05700, LPERR04G08440, LPERR07G16970, LPERR01G21010, LPERR05G11220, LPERR07G00580, LPERR06G05590, LPERR03G20440, LPERR06G18360, LPERR04G05660, LPERR03G13540, LPERR02G29350, LPERR01G15480, LPERR02G08820, LPERR10G06240, LPERR09G03500, LPERR02G08960, LPERR05G09770, LPERR02G24530,
LPERR04G25560, LPERR12G06520, LPERR04G16550, LPERR08G00540, LPERR04G00120, LPERR07G19490, LPERR04G23190, LPERR01G15010, LPERR03G02700, LPERR12G06920, LPERR08G10150, LPERR10G12960, LPERR01G08590, LPERR02G29380, LPERR12G00430, LPERR01G14280, LPERR09G06330, LPERR09G09320, LPERR09G02730, LPERR04G19000, LPERR05G18490, LPERR03G16980, LPERR05G23160, LPERR01G33510, LPERR10G09660,
LPERR03G15730, LPERR04G03850, LPERR10G03340, LPERR06G08620, LPERR07G15480, LPERR02G03540, LPERR07G04810, LPERR01G00080, LPERR10G15270, LPERR11G17280, LPERR08G05880, LPERR06G04920, LPERR03G10640, LPERR11G18320, LPERR04G05550, LPERR02G21380, LPERR02G21640, LPERR02G25020, LPERR03G18200, LPERR06G14700, LPERR12G04610, LPERR06G13830, LPERR11G12840, LPERR07G01850, LPERR01G21440,
LPERR06G12710, LPERR01G25630, LPERR06G15150, LPERR05G20480, LPERR01G12890, LPERR05G20340, LPERR02G12870, LPERR12G15660, LPERR03G12270, LPERR04G16220, LPERR05G02290, LPERR09G02350, LPERR11G06050, LPERR06G00150, LPERR06G21580, LPERR03G19370, LPERR01G13180, LPERR03G19670, LPERR11G06340, LPERR04G10560, LPERR05G16880, LPERR04G22550, LPERR05G03460, LPERR11G05600, LPERR01G07040,
LPERR05G09500, LPERR08G08050, LPERR03G22050, LPERR12G14100, LPERR07G06360, LPERR03G26610, LPERR01G27840, LPERR01G05350, LPERR01G06250, LPERR10G07370, LPERR03G06760, LPERR08G12380, LPERR03G12940, LPERR05G15890, LPERR08G18060, LPERR07G08480, LPERR12G11720, LPERR06G17170, LPERR04G09350, LPERR05G11680, LPERR01G00480, LPERR11G02230, LPERR10G11180, LPERR10G01490, LPERR08G01110,
LPERR04G09150, LPERR04G05420, LPERR08G18860, LPERR09G03770, LPERR05G23920, LPERR04G10840, LPERR09G10430, LPERR02G30390, LPERR05G22790, LPERR08G17000, LPERR12G08920, LPERR03G02030, LPERR08G20190, LPERR10G14380, LPERR05G08860, LPERR05G16140, LPERR01G31130, LPERR05G13450, LPERR07G17540, LPERR02G29110, LPERR06G23720, LPERR04G06190, LPERR09G15840, LPERR03G07180, LPERR07G04060,
LPERR03G03420, EPlLPEG00000001528, LPERR06G06300, LPERR09G01330, LPERR02G16920, LPERR11G12050, LPERR01G15100, LPERR11G03820, LPERR07G13840, LPERR04G06920, LPERR07G05450, LPERR05G16150, LPERR01G12880, LPERR07G12570, LPERR07G06590, LPERR04G17050, LPERR02G12610, LPERR11G03750, LPERR07G06200, LPERR03G05200, LPERR03G29350, LPERR08G03830, LPERR03G35800, LPERR11G06950, LPERR10G14630,
LPERR08G13330, LPERR10G11170, LPERR04G23180, LPERR11G02640, LPERR03G28670, LPERR02G10010, LPERR04G20460, LPERR06G01910, LPERR05G17250, LPERR01G07730, LPERR05G06320, LPERR09G02070, LPERR02G08930, LPERR04G08060, LPERR01G26280, LPERR01G03740, LPERR11G13470, LPERR02G16030, LPERR01G13470, LPERR03G21810, LPERR11G02880, LPERR09G02610, LPERR07G12670, LPERR06G20520, LPERR08G01900,
LPERR04G25290, LPERR03G20290, LPERR08G06310, LPERR04G25610, LPERR01G23510, LPERR02G07410, LPERR03G33220, EPlLPEG00000001984, LPERR07G04330, LPERR04G09040, LPERR01G11690, LPERR10G11440, LPERR01G22830, LPERR02G01830, LPERR11G13570, LPERR01G15900, LPERR03G12210, LPERR02G12090, LPERR02G09220, LPERR06G20480, LPERR02G23340, LPERR10G08910, LPERR08G11670, LPERR10G15360, LPERR05G03540,
LPERR07G06440, LPERR04G25270, LPERR03G07520, LPERR05G16630, LPERR03G14170, LPERR04G25750, LPERR01G16050, LPERR06G09500, LPERR02G18510, LPERR11G15930, LPERR02G29210, LPERR07G13890, LPERR08G14060, LPERR02G22740, LPERR11G12580, LPERR01G04550, LPERR05G18410, LPERR07G08220, LPERR03G27640, LPERR12G10450, LPERR04G01540, LPERR11G03220, LPERR11G19520, LPERR08G13990, LPERR06G09990,
LPERR04G14570, LPERR04G06870, LPERR12G09850, LPERR05G18700, LPERR06G01040, LPERR01G39140, LPERR11G04090, LPERR02G20310, LPERR12G14720, LPERR07G02050, LPERR06G04290, LPERR02G27430, LPERR03G00170, LPERR05G19770, LPERR09G12840, LPERR06G22240, LPERR12G15310, LPERR05G21000, LPERR03G13080, LPERR05G23740, LPERR12G13560, LPERR07G20470, LPERR01G30390, LPERR09G10890, LPERR09G14140,
LPERR07G02670, LPERR09G04070, LPERR02G23110, LPERR05G22720, LPERR05G14660, LPERR03G34730, LPERR03G11770, LPERR10G10240, LPERR11G06180, LPERR02G04960, LPERR10G14770, LPERR12G00530, LPERR02G08610, LPERR03G23850, LPERR11G19230, LPERR07G17390, LPERR08G03670, LPERR01G30280, LPERR08G19420, LPERR11G05430, LPERR05G12170, LPERR09G04520, LPERR01G33920, LPERR06G14280, LPERR12G16570,
LPERR06G05200, LPERR01G23080, LPERR04G23420, EPlLPEG00000000809, LPERR01G31860, LPERR06G13500, LPERR11G03660, LPERR07G17110, LPERR02G11940, LPERR06G11610, LPERR08G18270, LPERR12G15890, LPERR03G29690, LPERR03G01450, LPERR04G25040, LPERR07G12450, LPERR01G17420, LPERR03G11420, LPERR11G00480, LPERR03G27080, LPERR08G15620, LPERR07G07880, LPERR12G10820, LPERR02G01020, LPERR08G11370,
LPERR06G23120, LPERR12G02500, LPERR01G01990, LPERR06G21710, LPERR01G31300, LPERR08G14300, LPERR02G13950, LPERR09G13970, LPERR03G28850, LPERR03G24590, LPERR11G00030, LPERR12G14650, LPERR01G08210, LPERR02G08530, LPERR08G02010, LPERR05G00030, LPERR01G16790, LPERR01G20040, LPERR09G00140, LPERR11G13510, LPERR10G02380, LPERR04G04200, LPERR07G10550, LPERR06G14900, LSM4,
LPERR07G14650, LPERR04G24570, LPERR04G12850, LPERR02G06200, LPERR03G26030, LPERR01G20220, LPERR12G01500, LPERR10G03290, LPERR06G05790, LPERR03G11320, LPERR07G01500, LPERR01G21860, LPERR03G31480, LPERR03G35790, LPERR11G07790, LPERR04G01360, LPERR09G11820, LPERR04G07100, LPERR07G18360, LPERR07G09130, LPERR05G20730, LPERR02G01140, LPERR10G05240, LPERR01G03030, LPERR02G26160,
LPERR09G14650, LPERR07G08240, LPERR01G39200, LPERR08G04550, LPERR03G05850, LPERR08G08180, LPERR03G21770, LPERR02G25920, LPERR03G14760, LPERR11G07890, LPERR01G05200, LPERR11G16140, LPERR01G02000, LPERR03G11290, LPERR01G15570, GATB, LPERR03G26040, LPERR09G06600, LPERR04G24270, LPERR02G28440, LPERR04G09050, LPERR02G21040, LPERR07G09850, LPERR06G18190, LPERR02G12030,
LPERR11G10280, LPERR01G23180, LPERR10G02310, LPERR01G07300, LPERR06G03350, LPERR03G33090, LPERR08G10650, LPERR05G05160, LPERR07G10260, LPERR01G09200, LPERR05G10940, LPERR05G16580, LPERR11G18020, LPERR01G17060, LPERR03G05550, LPERR02G07870, LPERR03G02630, LPERR11G13080, LPERR01G19760, LPERR11G00400, LPERR05G12080, LPERR05G14770, LPERR08G08400, LPERR12G13280, LPERR02G03960,
LPERR09G09690, LPERR05G08810, RBCS, LPERR08G06090, LPERR04G00020, LPERR07G14720, LPERR02G31930, LPERR05G10760, LPERR11G11300, LPERR11G19650, LPERR09G00320, LPERR12G01570, LPERR12G12810, LPERR12G14930, EPlLPEG00000001912, EPlLPEG00000000205, LPERR02G28730, LPERR06G15410, EPlLPEG00000000200, LPERR09G01890, LPERR07G15320, LPERR03G23460, LPERR03G23120, LPERR11G14490, LPERR04G19770,
LPERR11G13130, LPERR03G08840, LPERR03G24160, LPERR12G12020, LPERR03G24510, LPERR06G09320, LPERR01G39110, LPERR06G22410, LPERR11G14770, LPERR08G19000, LPERR11G12100, LPERR06G05860, LPERR03G05780, LPERR06G15050, LPERR02G15200, LPERR09G02800, LPERR06G12990, LPERR05G05380, LPERR12G14910, LPERR04G06910, LPERR07G18380, LPERR02G14180, LPERR02G17240, LPERR01G19290, LPERR01G20490,
LPERR02G23410, LPERR09G08380, LPERR02G15750, LPERR10G04930, LPERR01G39600, LPERR08G00100, LPERR03G21700, LPERR02G11500, LPERR05G05110, LPERR03G24960, LPERR01G04590, LPERR01G03410, LPERR10G12460, LPERR01G36630, LPERR10G05530, LPERR03G10800, LPERR08G07720, LPERR04G07500, LPERR08G00340, LPERR07G15720, LPERR08G12190, LPERR07G19340, LPERR06G08520, LPERR06G04100, LPERR02G10840,
LPERR12G00080, LPERR01G08380, LPERR07G01010, EPlLPEG00000001337, LPERR08G10840, MENG, LPERR08G04010, LPERR08G03530, LPERR08G06530, LPERR08G18360, LPERR04G05560, LPERR05G22140, LPERR01G33350, LPERR03G28630, LPERR04G13710, LPERR12G14020, LPERR01G26400, LPERR05G13900, LPERR01G27660, LPERR11G15690, LPERR05G12600, LPERR08G01910, LPERR07G07530, LPERR07G06710, LPERR04G18510,
LPERR11G07370, LPERR02G01740, LPERR08G04000, LPERR03G22950, LPERR12G08840, LPERR01G37010, LPERR03G21860, LPERR08G14080, LPERR04G20980, LPERR03G23470, LPERR07G20500, LPERR09G12050, LPERR10G11830, LPERR03G24980, LPERR03G07120, LPERR09G04160, LPERR03G26900, LPERR01G35670, LPERR04G22640, LPERR03G10870, LPERR11G18770, LPERR02G13780, LPERR09G01710, LPERR03G23370, LPERR11G16110,
LPERR03G11520, LPERR05G15640, LPERR10G11980, LPERR07G14060, LPERR07G17040, LPERR05G10830, LPERR03G20310, LPERR04G25110, LPERR12G15530, LPERR09G07320, LPERR03G23360, LPERR07G00370, LPERR07G04750, LPERR10G14960, LPERR07G11590, LPERR01G32950, LPERR07G05070, LPERR02G11750, LPERR12G12030, LPERR12G13040, LPERR03G05280, LPERR11G08420, LPERR03G28180, LPERR08G15130, LPERR03G09600,
LPERR02G17800, LPERR12G03870, LPERR04G20880, LPERR06G03670, LPERR04G13420, LPERR02G28850, LPERR05G02520, LPERR05G18560, LPERR03G01050, LPERR03G31880, LPERR11G10770, LPERR02G18870, LPERR07G17930, LPERR07G17960, LPERR12G03630, LPERR07G19130, LPERR01G21270, LPERR05G17400, LPERR03G16310, LPERR03G24440, LPERR06G08340, LPERR12G10260, LPERR08G17330, LPERR11G00010, LPERR03G02530,
LPERR01G08330, LPERR01G23070, LPERR03G28070, LPERR07G16340, LPERR08G10030, LPERR11G03260, LPERR07G06730, LPERR07G06350, LPERR01G12540, LPERR02G18730, LPERR11G14300, LPERR11G11740, LPERR09G05330, LPERR05G02120, LPERR08G09010, LPERR01G21350, LPERR08G07690, LPERR07G19840, LPERR09G03290, LPERR12G15360, LPERR01G07830, LPERR12G10970, LPERR07G00170, LPERR03G30490, LPERR07G05080,
LPERR09G06380, LPERR01G25430, LPERR02G28950, LPERR05G19260, LPERR01G11740, LPERR08G04090, LPERR01G22730, LPERR12G15670, MED11, LPERR09G09490, LPERR12G06880, LPERR11G08040, LPERR05G15920, LPERR10G15370, LPERR01G31420, LPERR02G11550, LPERR03G16910, LPERR06G01270, LPERR10G01390, LPERR05G19810, LPERR05G07210, LPERR02G09890, LPERR05G02390, LPERR01G04860, LPERR08G20220,
LPERR07G23340, LPERR08G15990, LPERR04G18520, LPERR03G30650, LPERR03G07810, LPERR12G12520, LPERR09G13490, LPERR02G24860, LPERR01G06850, LPERR09G05410, LPERR12G08260, LPERR03G15410, LPERR10G11040, LPERR01G27390, LPERR03G04940, LPERR10G00790, LPERR04G22970, LPERR02G27720, LPERR08G16470, LPERR01G05740, LPERR03G28910, LPERR05G07040, LPERR02G08950, LPERR02G18600, LPERR04G14870,
LPERR10G00480, LPERR11G02440, LPERR11G10350, LPERR05G17480, LPERR02G07960, LPERR04G25370, LPERR06G05550, LPERR08G16620, LPERR11G05580, LPERR07G00730, LPERR09G12490, LPERR04G25320, LPERR08G15010, LPERR04G24990, LPERR12G04000, LPERR04G25700, LPERR10G05890, LPERR08G20790, LPERR11G17800, LPERR01G28870, LPERR03G30800, LPERR03G31940, LPERR02G15710, LPERR03G02710, LPERR06G01160,
LPERR08G13470, LPERR01G10310, LPERR03G13460, LPERR10G02540, LPERR03G15970, EPlLPEG00000001089, LPERR01G36360, LPERR01G28380, LPERR07G04540, LPERR06G14680, LPERR11G14830, LPERR02G11360, LPERR01G05380, LPERR07G15330, LPERR03G06940, LPERR03G14630, LPERR06G18160, LPERR08G13340, LPERR08G00680, LPERR10G12030, LPERR06G17690, LPERR01G02440, LPERR01G31100, LPERR10G11260, LPERR03G30670,
LPERR01G02420, LPERR07G20420, LPERR10G13180, LPERR02G08840, LPERR11G09260, LPERR10G02930, LPERR05G02750, LPERR05G23290, LPERR08G12820, LPERR02G11180, LPERR03G30040, LPERR11G10170, LPERR01G24260, LPERR05G06160, LPERR03G25980, LPERR12G08400, LPERR09G07040, LPERR07G09620, LPERR07G22550, LPERR05G13580, LPERR03G06540, LPERR09G14620, LPERR07G10500, LPERR01G34920, LPERR03G30450,
LPERR01G03050, LPERR05G21200, LPERR11G13850, LPERR02G19220, LPERR08G02540, LPERR07G23370, LPERR03G33470, LPERR03G04330, LPERR10G00130, LPERR05G15680, LPERR01G24110, LPERR04G07730, LPERR03G29960, LPERR01G32800, LPERR07G04920, LPERR03G21950, LPERR07G18330, LPERR05G15300, LPERR07G08330, LPERR03G07590, LPERR04G20440, LPERR09G08500, LPERR12G13000, LPERR08G00440, LPERR05G03920,
LPERR01G22130, LPERR01G17990, LPERR09G02050, LPERR02G01980, LPERR08G04400, LPERR11G14400, LPERR07G19720, LPERR11G13020, LPERR04G06480, EPlLPEG00000000197, LPERR05G11660, LPERR07G00480, LPERR04G10260, LPERR02G15020, LPERR07G17730, LPERR01G17430, LPERR07G00590, LPERR05G08710, LPERR12G07960, LPERR11G14020, LPERR04G12800, LPERR10G14880, LPERR10G09380, LPERR07G18790, LPERR11G11620,
LPERR04G19750, LPERR05G08200, LPERR07G20560, LPERR08G08030, LPERR07G16870, LPERR02G13210, LPERR09G06800, LPERR09G12760, LPERR04G08070, LPERR01G13450, LPERR02G27320, LPERR06G07810, LPERR03G26090, LPERR10G12540, LPERR07G21230, LPERR01G28570, LPERR11G13300, LPERR03G14990, LPERR04G24610, LPERR04G13140, LPERR03G25450, LPERR02G31650, LPERR02G10510, LPERR07G22030, LPERR04G02620,
LPERR08G12590, LPERR09G14130, LPERR01G33040, LPERR02G13420, LPERR06G07540, LPERR07G07250, LPERR08G09850, LPERR02G29140, LPERR07G09550, LPERR07G18750, LPERR12G04840, LPERR10G06280, LPERR01G37410, LPERR07G06480, LPERR04G01640, LPERR02G02680, LPERR12G14330, LPERR07G04190, LPERR04G23510, LPERR01G15210, LPERR11G07040, LPERR04G08720, LPERR11G07400, LPERR06G08450, LPERR03G15390,
LPERR12G15830, LPERR05G01810, LPERR04G07200, LPERR12G13950, EPlLPEG00000001368, LPERR11G12470, LPERR05G01720, LPERR06G18890, LPERR09G10250, EPlLPEG00000000802, LPERR03G26200, LPERR07G15750, LPERR06G06170, LPERR09G11150, LPERR11G15090, LPERR05G15040, LPERR07G04570, LPERR02G06580, LPERR11G09200, LPERR04G20650, LPERR02G02620, LPERR02G29930, LPERR06G19420, LPERR10G07900, LPERR02G16810,
LPERR03G24170, LPERR06G02050, LPERR10G13350, LPERR12G05360, LPERR06G13630, LPERR07G05840, LPERR04G21250, LPERR01G18110, LPERR12G10060, LPERR09G14470, LPERR07G10390, LPERR09G08880, LPERR06G20690, LPERR05G15940, LPERR05G18800, LPERR06G17360, LPERR09G06470, LPERR04G03620, LPERR01G23100, LPERR11G12780, LPERR03G25610, LPERR04G14490, LPERR02G11720, LPERR07G04680, LPERR02G16270,
LPERR06G12740, MCM7, LPERR08G19290, LPERR06G13730, LPERR05G23570, LPERR02G05020, LPERR05G21460, LPERR03G11070, LPERR03G18800, LPERR08G01770, LPERR11G12930, COQ5, LPERR01G31370, LPERR10G07820, LPERR10G11790, LPERR07G15680, LPERR05G02740, LPERR11G01850, LPERR04G00980, LPERR03G01300, LPERR07G21000, LPERR08G01540, LPERR02G15810, LPERR04G22230, LPERR03G06050,
LPERR02G15140, LPERR12G14400, LPERR10G11120, LPERR03G07600, LPERR12G12340, LPERR06G02140, LPERR10G02280, LPERR11G05320, LPERR03G10450, EPlLPEG00000001461, LPERR01G01230, LPERR11G04840, LPERR05G03810, LPERR02G03290, LPERR10G13760, LPERR10G08840, LPERR02G11710, LPERR02G06650, LPERR11G06910, LPERR06G20160, LPERR06G00760, LPERR01G31530, LPERR05G12980, LPERR04G24540, LPERR09G00360,
EPlLPEG00000000191, LPERR07G15580, LPERR12G05050, LPERR09G10310, LPERR02G15510, LPERR07G11350, LPERR11G18640, LPERR04G25400, LPERR05G12670, LPERR10G08240, LPERR11G19480, LPERR06G21890, LPERR11G03630, LPERR04G11370, LPERR03G09780, LPERR03G28820, LPERR11G14260, LPERR01G34140, LPERR07G16170, LPERR06G02990, LPERR03G03180, LPERR11G07410, LPERR03G31000, LPERR11G05050, LPERR08G04470,
LPERR04G23230, LPERR03G12110, LPERR03G23870, LPERR01G33810, LPERR02G13620, LPERR12G01290, LPERR02G22390, LPERR07G20960, LPERR08G04420, LPERR06G03320, LPERR06G00200, LPERR12G14820, LPERR03G10080, LPERR01G12280, LPERR05G02190, LPERR04G12890, LPERR03G30990, LPERR02G30160, LPERR06G08300, LPERR01G07910, LPERR03G35210, LPERR07G13120, LPERR10G01440, LPERR12G13780, LPERR02G16440,
LPERR07G14530, LPERR12G12350, LPERR02G01540, LPERR08G05150, LPERR10G07030, LPERR11G15970, LPERR05G04790, LPERR08G07390, LPERR01G22610, LPERR03G31610, LPERR05G08220, LPERR08G02450, LPERR11G01790, LPERR10G11640, LPERR06G18680, LPERR09G02170, LPERR08G19170, LPERR03G03780, LPERR08G12090, LPERR11G20410, LPERR05G18810, LPERR05G03560, LPERR09G13260, LPERR11G09080, LPERR07G10240,
LPERR09G06540, LPERR02G30640, LPERR12G12240, LPERR05G06420, LPERR10G11800, LPERR12G01040, LPERR07G20220, LPERR03G02490, LPERR08G15110, EPlLPEG00000001073, LPERR07G03140, LPERR05G05920, LPERR11G10440, LPERR11G00130, LPERR12G04010, EPlLPEG00000000077, LPERR01G02660, LPERR11G16170, LPERR02G16930, LPERR11G12120, LPERR10G06230, LPERR02G19650, LPERR09G14860, LPERR05G04050, LPERR07G06620,
LPERR11G11450, LPERR02G00390, LPERR06G21640, LPERR02G20470, LPERR03G26870, LPERR10G02440, LPERR04G10660, LPERR11G11860, LPERR03G02010, LPERR07G04280, EPlLPEG00000000728, LPERR08G05230, LPERR04G18920, LPERR06G21570, LPERR07G03870, LPERR03G07440, LPERR10G04050, LPERR07G19240, LPERR03G23410, LPERR03G35560, LPERR07G07220, LPERR11G03020, LPERR07G12390, LPERR02G19420, LPERR06G13850,
LPERR08G02200, LPERR08G10170, LPERR07G23630, LPERR11G04400, LPERR08G12130, LPERR04G16940, LPERR06G04390, LPERR08G00800, LPERR11G17250, LPERR10G10480, LPERR10G14230, LPERR09G01830, LPERR02G18170, LPERR03G08250, LPERR10G03260, LPERR03G17970, LPERR01G21660, LPERR07G12150, LPERR03G34160, LPERR02G15280, LPERR01G05700, LPERR06G23770, LPERR12G14900, LPERR11G05280, LPERR01G25440,
LPERR02G01880, LPERR01G31010, LPERR12G12450, LPERR07G02360, LPERR04G06720, LPERR09G11810, LPERR01G36320, LPERR11G01830, LPERR05G20690, LPERR02G10000, LPERR07G06530, LPERR09G01980, LPERR07G13230, LPERR07G18320, LPERR01G28520, LPERR12G01680, LPERR01G05800, LPERR04G16480, LPERR10G06320, LPERR03G14410, LPERR11G03170, LPERR08G07960, LPERR09G04000, LPERR03G06740, LPERR03G29270,
LPERR02G26840, LPERR06G05660, LPERR06G04810, LPERR05G21150, LPERR02G31300, LPERR09G13940, LPERR12G14460, LPERR03G02190, LPERR10G04200, LPERR02G11480, LPERR06G20000, LPERR09G03110, LPERR08G04580, LPERR08G08450, LPERR04G21870, LPERR07G02130, LPERR07G14980, LPERR03G09850, LPERR03G05640, LPERR03G33210, LPERR01G26540, LPERR01G26820, LPERR03G22000, LPERR01G06710, LPERR02G22520,
LPERR02G13050, LPERR07G07820, LPERR07G12080, LPERR03G03610, LPERR11G03450, LPERR02G07690, LPERR08G08170, LPERR12G15410, LPERR12G13380, LPERR06G18930, LPERR12G03650, LPERR02G07980, LPERR03G30900, LPERR07G00050, LPERR11G07970, LPERR01G32500, LPERR09G05920, LPERR03G33540, LPERR10G06680, LPERR01G38530, LPERR04G01680, LPERR11G04560, LPERR01G11800, LPERR04G24690, LPERR03G18210,
LPERR09G03100, LPERR11G04150, LPERR12G10350, LPERR04G00050, LPERR08G07560, LPERR02G17550, LPERR10G00430, LPERR04G16190, LPERR11G19810, LPERR04G07950, LPERR06G01740, LPERR02G15440, LPERR06G04220, LPERR08G01920, LPERR12G13840, LPERR05G07270, EPlLPEG00000000179, LPERR09G01160, LPERR10G14420, LPERR04G24630, LPERR08G02980, LPERR03G21190, LPERR04G11300, LPERR01G33430, LPERR11G03950,
LPERR10G07520, LPERR03G27120, LPERR04G21550, LPERR02G27960, LPERR05G00480, LPERR01G03940, LPERR11G13990, LPERR11G04330, LPERR05G21020, LPERR01G03220, LPERR02G13260, LPERR11G01780, LPERR04G03410, LPERR01G18300, LPERR01G11440, LPERR05G19120, LPERR01G17350, LPERR04G06970, LPERR05G02450, LPERR08G20540, LPERR08G17030, LPERR01G13350, LPERR01G25000, LPERR01G07270, LPERR05G05330,
LPERR11G08640, LPERR11G02280, LPERR09G13060, LPERR08G12240, LPERR03G24500, LPERR06G09930, LPERR12G13850, LPERR10G13940, LPERR03G33340, LPERR01G13550, LPERR01G28710, EPlLPEG00000001552, LPERR04G19090, LPERR04G16850, LPERR02G14990, LPERR04G07430, LPERR11G00490, LPERR03G17420, LPERR12G14480, LPERR03G32790, LPERR01G18820, LPERR02G29580, LPERR11G04050, LPERR03G32300, LPERR03G07680,
LPERR03G30860, LPERR09G00450, LPERR11G01550, LPERR08G18560, LPERR04G08320, LPERR04G07080, LPERR12G14060, LPERR02G01530, LPERR03G27440, LPERR02G22380, LPERR12G00320, LPERR07G02690, LPERR10G07800, LPERR05G16240, LPERR02G04360, LPERR04G14740, LPERR08G14430, LPERR04G02490, LPERR01G23850, LPERR07G02120, LPERR08G15250, LPERR01G33320, LPERR03G29880, LPERR10G10080, LPERR10G15290,
LPERR11G03920, LPERR12G03850, LPERR03G00100, LPERR12G10980, LPERR12G04090, LPERR12G15010, LPERR08G17730, LPERR04G23830, LPERR03G34800, LPERR03G15240, LPERR03G15290, LPERR11G08800, LPERR01G27640, LPERR01G12320, LPERR06G12030, LPERR08G08410, LPERR04G20180, LPERR10G11600, LPERR05G00700, LPERR02G10900, LPERR10G12510, LPERR09G15210, LPERR08G12050, LPERR02G25060, LPERR07G22530,
LPERR03G25350, LPERR01G24610, LPERR01G35270, LPERR04G15150, LPERR03G23020, LPERR10G13910, LPERR12G11680, LPERR02G22450, LPERR10G14720, LPERR05G23300, LPERR04G07310, LPERR08G14640, LPERR02G15590, LPERR05G03770, LPERR05G02860, LPERR05G04530, LPERR10G01990, LPERR01G01090, LPERR05G15820, LPERR05G09110, LPERR04G01630, LPERR03G05490, LPERR01G40070, LPERR07G00640, LPERR10G14970,
LPERR03G33120, LPERR09G02740, LPERR03G01880, LPERR11G02190, LPERR04G09480, LPERR07G11050, LPERR02G19780, LPERR11G12090, LPERR12G00520, LPERR11G02720, LPERR12G16960, LPERR01G31990, LPERR07G13960, LPERR10G10620, LPERR03G35050, LPERR04G04930, LPERR05G00160, LPERR12G07290, LPERR10G12080, LPERR11G08000, LPERR09G07540, LPERR06G10820, LPERR01G29900, LPERR02G09360, LPERR05G21610,
LPERR05G19160, LPERR10G00850, LPERR03G28860, LPERR08G00470, LPERR05G21250, LPERR01G31690, LPERR02G05880, LPERR02G07210, LPERR01G33900, LPERR08G09470, LPERR03G06530, LPERR01G23600, LPERR10G08940, LPERR12G10200, LPERR05G01570, LPERR08G17070, LPERR09G15150, LPERR10G11210, LPERR08G00850, LPERR01G04740, LPERR01G07320, LPERR02G16210, LPERR07G16300, LPERR02G02170, LPERR08G11760,
LPERR03G15860, LPERR08G06900, LPERR03G14700, LPERR07G04340, LPERR05G20380, LPERR01G38930, LPERR11G05120, LPERR06G04950, LPERR01G21450, LPERR12G03410, LPERR12G05090, LPERR06G17780, LPERR11G05710, LPERR12G00860, LPERR12G01590, LPERR01G26390, LPERR03G31920, LPERR01G37050, LPERR01G15190, LPERR03G30380, LPERR05G04820, LPERR03G05960, LPERR12G15070, LPERR01G08360, LPERR03G25380,
LPERR02G29290, LPERR06G15360, LPERR01G10650, LPERR01G30490, LPERR11G09310, LPERR03G00370, LPERR01G37150, LPERR03G29750, LPERR01G08320, LPERR03G12880, LPERR07G18660, LPERR10G12040, LPERR07G21220, LPERR02G19270, LPERR09G04950, LPERR12G00350, LPERR05G20250, LPERR03G33820, LPERR03G18630, LPERR01G38220, LPERR09G05780, LPERR09G03390, LPERR06G21340, LPERR05G19840, LPERR02G10910,
LPERR06G02430, LPERR01G12960, LPERR03G31470, LPERR01G29810, LPERR10G06710, LPERR10G14500, EPlLPEG00000001327, LPERR11G16410, LPERR11G13100, LPERR03G23820, LPERR06G08440, LPERR04G18480, LPERR07G03160, LPERR05G11670, LPERR01G28950, LPERR03G31150, LPERR01G32410, LPERR09G14530, LPERR07G05430, LPERR02G02480, LPERR05G12810, LPERR03G26560, LPERR05G19510, LPERR12G08700, LPERR02G29990,
LPERR04G16230, LPERR02G30040, LPERR10G11010, LPERR02G07590, LPERR09G11380, LPERR03G04790, LPERR03G25680, LPERR02G26890, LPERR06G01420, LPERR04G16910, LPERR06G14270, EPlLPEG00000001366, LPERR05G20820, LPERR05G11590, LPERR04G07380, LPERR09G02770, LPERR03G18310, LPERR12G12250, LPERR04G16540, LPERR04G04170, LPERR08G07740, LPERR04G10170, LPERR03G05230, LPERR08G12000, LPERR07G18800,
LPERR08G11160, LPERR08G07340, LPERR07G23030, LPERR07G19480, LPERR04G19380, LPERR03G12460, LPERR07G12750, LPERR10G08360, LPERR07G24100, LPERR04G07780, LPERR03G17850, LPERR11G16570, LPERR06G04970, LPERR06G15760, LPERR08G18800, LPERR05G11600, LPERR04G10060, LPERR06G19970, LPERR11G11980, LPERR04G15230, LPERR03G26330, LPERR08G13050, LPERR01G06240, LPERR03G18930, LPERR02G16370,
LPERR08G11210, LPERR05G02080, LPERR11G04340, LPERR04G00680, LPERR03G18690, LPERR07G15870, LPERR03G29300, LPERR04G15680, LPERR03G29950, LPERR12G16790, LPERR09G16430, LPERR10G10220, LPERR09G10050, LPERR03G06720, LPERR10G05360, LPERR04G24760, LPERR07G04470, LPERR12G17080, LPERR04G02110, LPERR03G20950, LPERR04G00900, LPERR08G05250, LPERR01G34180, LPERR12G06500, LPERR07G21830,
LPERR09G10130, LPERR11G01690, LPERR02G08050, LPERR09G14870, LPERR04G22950, LPERR04G23130, LPERR09G12030, LPERR02G15180, LPERR06G11460, LPERR01G32820, LPERR08G12770, LPERR06G03190, LPERR01G05980, LPERR03G19290, LPERR06G15670, LPERR07G16800, LPERR10G06560, LPERR01G39400, LPERR11G18600, LPERR09G15330, LPERR11G08110, LPERR09G14840, LPERR09G09760, LPERR05G00040, LPERR04G13470,
LPERR12G10810, LPERR03G01010, LPERR12G12770, LPERR04G18960, LPERR03G28110, LPERR10G03590, LPERR03G19730, LPERR03G32610, LPERR04G22740, LPERR02G14860, LPERR09G04110, LPERR05G06060, LPERR01G11890, LPERR09G11950, LPERR02G04180, LPERR08G17840, LPERR09G12010, LPERR06G17410, LPERR07G08550, LPERR02G00380, LPERR11G10800, LPERR04G22760, LPERR12G04110, LPERR09G03650, LPERR12G02700,
LPERR04G22290, LPERR03G10670, LPERR06G21110, LPERR04G04810, LPERR06G03380, LPERR10G12630, LPERR06G10510, LPERR10G12670, LPERR05G06290, LPERR05G09710, LPERR07G05300, LPERR03G28620, LPERR10G01270, LPERR03G33770, LPERR03G17240, LPERR05G01480, LPERR05G06980, LPERR09G08180, LPERR05G06410, LPERR06G18940, LPERR05G18940, LPERR02G16740, LPERR07G06930, LPERR09G06240, LPERR06G22470,
LPERR02G19280, LPERR07G09580, LPERR10G07830, LPERR07G09420, LPERR10G07090, LPERR05G23600, LPERR12G13470, LPERR04G16810, LPERR11G09940, LPERR03G31620, LPERR11G16430, LPERR01G22480, LPERR01G39190, LPERR07G11010, LPERR07G01040, LPERR08G06280, LPERR12G06370, LPERR05G04490, LPERR05G13660, LPERR01G00420, LPERR10G10840, LPERR01G31270, LPERR06G16950, LPERR09G10150, EPlLPEG00000001674,
LPERR07G22630, LPERR01G10410, LPERR08G10300, LPERR11G01890, LPERR09G14630, LPERR01G25090, LPERR05G04760, LPERR01G10920, LPERR05G23770, LPERR02G16600, LPERR04G23200, LPERR03G04640, LPERR04G04070, LPERR05G04240, LPERR02G04810, LPERR01G33240, LPERR06G01890, LPERR03G18910, LPERR05G13740, LPERR02G30660, LPERR04G26190, LPERR06G19750, LPERR01G09740, LPERR07G23880, LPERR06G16820,
LPERR07G21680, LPERR11G13400, LPERR12G12730, LPERR03G29930, LPERR07G07870, LPERR12G11630, LPERR12G15650, EPlLPEG00000001038, LPERR01G38780, LPERR08G07290, EPlLPEG00000000766, LPERR11G12070, LPERR07G18770, LPERR09G11480, LPERR11G20180, LPERR01G04960, LPERR03G27190, LPERR07G20240, LPERR04G26180, LPERR07G17860, LPERR12G13490, LPERR06G15890, LPERR07G15600, LPERR03G14960, LPERR06G15220

Regulon: LPERR05G01400 targets
